Pathway: Endocrine resistance - Phascolarctos cinereus (koala)
KEGG pathway pcw01522
Organism: Phascolarctos cinereus (koala) (Eukaryotes > Animals > Mammals > other Metatheria)
The steps and any description are KEGG's general ones. This genome's genes are matched to them by orthology.
Class: Human Diseases > Drug resistance: antineoplastic

Interactions and regulation (reference wiring, genes placed by orthology)
  Key: -> activation, -| inhibition, => induced expression, =| repressed expression, --- binding, -+- dissociation, ..> indirect effect, -/- lost interaction, ... state change.
  Endoxifen -| ESR1/ESR2
  Fulvestrant (JAN/USP/INN) -| ESR1/ESR2
  Estradiol-17beta -/- ESR1/ESR2
  ESR1/ESR2 --- NCOA3 group (NCOA3, MED1, CARM1, 110221664 [CARM1])
  Estradiol-17beta -> GPER1
  GPER1 -> GNAS
  GNAS -> SRC; ADCY1 group (ADCY1, ADCY2, ADCY3, ADCY4, ADCY5, ADCY6, ADCY7, ADCY8, ADCY9)
  SRC -> MMP2/MMP9
  MMP2/MMP9 -> HBEGF
  HBEGF -> HBEGF
  HBEGF -> EGFR
  EGFR -> SHC1 group (SHC1, SHC2, SHC3, SHC4, 110198538 [SHC1]); PIK3CD group (PIK3CD, PIK3CA, PIK3CB, PIK3R3, PIK3R1, PIK3R2)
  SHC1 group -> GRB2
  GRB2 -> SOS1/SOS2
  SOS1/SOS2 -> HRAS group (HRAS, KRAS, NRAS, 110202309 [NRAS], 110203410 [NRAS], 110203411 [NRAS])
  HRAS group -> ARAF/BRAF/RAF1
  ARAF/BRAF/RAF1 -> MAP2K1/MAP2K2 (phosphorylation)
  MAP2K1/MAP2K2 -> MAPK1/MAPK3 (phosphorylation)
  MAPK1/MAPK3 -> JUN; FOS (phosphorylation)
  PIK3CD group -> AKT2/AKT1/AKT3 (indirect effect)
  AKT2/AKT1/AKT3 -> MTOR (indirect effect)
  MTOR -> RPS6KB2/RPS6KB1
  RPS6KB2/RPS6KB1 -> NCOA3 group; ESR1/ESR2; FOS/JUN/SP1 (phosphorylation)
  NCOA3 group --- FOS/JUN/SP1
  ADCY1 group -> 3',5'-Cyclic AMP
  3',5'-Cyclic AMP -> PRKACB/PRKACA/110199822 [PKA]
  PRKACB/PRKACA/110199822 [PKA] -| ARAF/BRAF/RAF1 (phosphorylation)
  PRKACB/PRKACA/110199822 [PKA] -> ESR1/ESR2; NCOA3 group; FOS/JUN/SP1; RPS6KB2/RPS6KB1 (phosphorylation)
  ESR1/ESR2 --- NCOR1
  IGF1 -> IGF1R
  IGF1R -> SHC1 group; PIK3CD group
  GPER1 --- PTK2; SRC
  PTK2 --- SRC
  PTK2 -> PIK3CD group
  Tamoxifen (INN) -> GPER1
  ERBB2 -> SHC1 group; PIK3CD group
  NCOA3 group --- SRC
  SRC -> ESR1/ESR2; NCOA3 group; FOS/JUN/SP1 (phosphorylation)
  MAPK11 group (MAPK11, MAPK12, MAPK13, MAPK14) -> ESR1/ESR2; NCOA3 group; FOS/JUN/SP1 (phosphorylation)
  JAG1/JAG2 -> NOTCH1 group (NOTCH1, NOTCH2, NOTCH3, NOTCH4)
  BCL2 -| BAX; BAD
  MAPK10/MAPK8/MAPK9 -> ESR1/ESR2; NCOA3 group; FOS/JUN/SP1 (phosphorylation)
  MDM2 -| TP53
  TP53 -> 110201193 [CDKN2A]; CDKN2C; CDKN1A; CDKN1B
  CDKN1A -| CDK4
  CDK4 -| RB1
  RB1 -| E2F1/E2F2/E2F3
  110201193 [CDKN2A] -| CDK4
  CDKN1B -| CDK4
  CDKN2C -| CDK4
  CCND1 -> CDK4
  DLL1/DLL3/DLL4 -> NOTCH1 group

Genes
  PIK3CD (110199476): phosphatidylinositol 4,5-bisphosphate 3-kinase catalytic subunit delta isoform [K00922; EC 2.7.1.153]
  PIK3CA (110204454): phosphatidylinositol 4,5-bisphosphate 3-kinase catalytic subunit alpha isoform [K00922; EC 2.7.1.153]
  PIK3CB (110208219): phosphatidylinositol 4,5-bisphosphate 3-kinase catalytic subunit beta isoform isoform X1 [K00922; EC 2.7.1.153]
  MMP2 (110207503): 72 kDa type IV collagenase [K01398; EC 3.4.24.24]
  MMP9 (110193756): matrix metalloproteinase-9 [K01403; EC 3.4.24.35]
  CDK4 (110210989): cyclin-dependent kinase 4 [K02089; EC 2.7.11.22]
  BAD (110195467): bcl2-associated agonist of cell death isoform X1 [K02158]
  BAX (110219776): apoptosis regulator BAX [K02159]
  BCL2 (110214751): LOW QUALITY PROTEIN: apoptosis regulator Bcl-2 [K02161]
  NOTCH1 (110205348): Notch 1 [K02599]
  PIK3R3 (110209293): phosphatidylinositol 3-kinase regulatory subunit gamma [K02649]
  PIK3R1 (110216530): phosphatidylinositol 3-kinase regulatory subunit alpha isoform X1 [K02649]
  PIK3R2 (110223395): phosphatidylinositol 3-kinase regulatory subunit beta [K02649]
  HRAS (110202954): GTPase HRas isoform X1 [K02833]
  SOS1 (110201388): LOW QUALITY PROTEIN: son of sevenless homolog 1 [K03099]
  SOS2 (110211774): son of sevenless homolog 2 [K03099]
  GPER1 (110202499): G-protein coupled estrogen receptor 1 [K04246]
  110199822: cAMP-dependent protein kinase catalytic subunit alpha [K04345; EC 2.7.11.11]
  PRKACB (110209926): cAMP-dependent protein kinase catalytic subunit beta [K04345; EC 2.7.11.11]
  PRKACA (110214178): cAMP-dependent protein kinase catalytic subunit alpha isoform X1 [K04345; EC 2.7.11.11]
  EGFR (110204990): epidermal growth factor receptor isoform X1 [K04361; EC 2.7.10.1]
  GRB2 (110219266): growth factor receptor-bound protein 2 [K04364]
  BRAF (110216339): serine/threonine-protein kinase B-raf isoform X1 [K04365; EC 2.7.11.1]
  RAF1 (110204892): RAF proto-oncogene serine/threonine-protein kinase isoform X1 [K04366; EC 2.7.11.1]
  MAP2K1 (110205943): dual specificity mitogen-activated protein kinase kinase 1 [K04368; EC 2.7.12.2]
  MAP2K2 (110197417): dual specificity mitogen-activated protein kinase kinase 2 [K04369; EC 2.7.12.2]
  MAPK1 (110215167): LOW QUALITY PROTEIN: mitogen-activated protein kinase 1 [K04371; EC 2.7.11.24]
  MAPK3 (110221918): mitogen-activated protein kinase 3 [K04371; EC 2.7.11.24]
  FOS (110208312): proto-oncogene c-Fos [K04379]
  MAPK10 (110209710): mitogen-activated protein kinase 10 isoform X1 [K04440; EC 2.7.11.24]
  MAPK8 (110215514): mitogen-activated protein kinase 8 isoform X1 [K04440; EC 2.7.11.24]
  MAPK9 (110216709): mitogen-activated protein kinase 9 isoform X1 [K04440; EC 2.7.11.24]
  MAPK11 (110205920): LOW QUALITY PROTEIN: mitogen-activated protein kinase 11 [K04441; EC 2.7.11.24]
  MAPK12 (110205921): mitogen-activated protein kinase 12 isoform X1 [K04441; EC 2.7.11.24]
  MAPK13 (110217326): mitogen-activated protein kinase 13 [K04441; EC 2.7.11.24]
  MAPK14 (110217327): mitogen-activated protein kinase 14 isoform X1 [K04441; EC 2.7.11.24]
  JUN (110212948): transcription factor AP-1 [K04448]
  TP53 (110194271): cellular tumor antigen p53 [K04451]
  AKT2 (110202713): RAC-beta serine/threonine-protein kinase [K04456; EC 2.7.11.1]
  AKT1 (110203042): LOW QUALITY PROTEIN: RAC-alpha serine/threonine-protein kinase [K04456; EC 2.7.11.1]
  AKT3 (110205475): RAC-gamma serine/threonine-protein kinase isoform X1 [K04456; EC 2.7.11.1]
  CCND1 (110197171): G1/S-specific cyclin-D1 [K04503]
  GNAS (110205152): guanine nucleotide-binding protein G(s) subunit alpha [K04632]
  NCOR1 (110222197): nuclear receptor corepressor 1 isoform X1 [K04650]
  SP1 (110194006): transcription factor Sp1 [K04684]
  RPS6KB2 (110195494): ribosomal protein S6 kinase beta-2 isoform X1 [K04688; EC 2.7.11.1]
  RPS6KB1 (110212045): ribosomal protein S6 kinase beta-1 isoform X1 [K04688; EC 2.7.11.1]
  ERBB2 (110215729): LOW QUALITY PROTEIN: receptor tyrosine-protein kinase erbB-2 [K05083; EC 2.7.10.1]
  IGF1R (110192705): insulin-like growth factor 1 receptor [K05087; EC 2.7.10.1]
  IGF1 (110205653): insulin-like growth factor I isoform X1 [K05459]
  ABCB11 (110211538): LOW QUALITY PROTEIN: bile salt export pump [K05664]
  SRC (110211455): proto-oncogene tyrosine-protein kinase Src isoform X1 [K05704; EC 2.7.10.2]
  PTK2 (110194600): focal adhesion kinase 1 isoform X1 [K05725; EC 2.7.10.2]
  CARM1 (110214092): histone-arginine methyltransferase CARM1 isoform X1 [K05931; EC 2.1.1.319]
  110221664: histone-arginine methyltransferase CARM1-like isoform X1 [K05931; EC 2.1.1.319]
  DLL1 (110197978): delta [K06051]
  DLL3 (110198245): delta [K06051]
  DLL4 (110223699): delta [K06051]
  JAG1 (110208152): protein jagged-1 [K06052]
  110198538: SHC-transforming protein 1 [K06279]
  SHC1 (110211965): SHC-transforming protein 1 isoform X1 [K06279]
  RB1 (110213446): retinoblastoma-associated protein isoform X1 [K06618]
  E2F3 (110208713): transcription factor E2F3 isoform X1 [K06620]
  110201193: cyclin-dependent kinase inhibitor 2A [K06621]
  CDKN2C (110209335): cyclin-dependent kinase 4 inhibitor C [K06622]
  CDKN1B (110218707): cyclin-dependent kinase inhibitor 1B isoform X1 [K06624]
  CDKN1A (110217257): cyclin-dependent kinase inhibitor 1 isoform X1 [K06625]
  MDM2 (110211045): LOW QUALITY PROTEIN: E3 ubiquitin-protein ligase Mdm2 [K06643; EC 2.3.2.27]
  MTOR (110199207): LOW QUALITY PROTEIN: serine/threonine-protein kinase mTOR [K07203; EC 2.7.11.1]
  KRAS (110193352): GTPase KRas isoform X1 [K07827]
  110202309: GTPase HRas-like [K07828]
  110203410: GTPase NRas-like [K07828]
  110203411: GTPase HRas-like [K07828]
  NRAS (110219182): GTPase NRas [K07828]
  ADCY1 (110197533): adenylate cyclase type 1 [K08041; EC 4.6.1.1]
  ADCY2 (110220436): adenylate cyclase type 2 [K08042; EC 4.6.1.1]
  ADCY3 (110206523): LOW QUALITY PROTEIN: adenylate cyclase type 3 [K08043; EC 4.6.1.1]
  ADCY4 (110197384): adenylate cyclase type 4 isoform X1 [K08044; EC 4.6.1.1]
  ADCY5 (110208122): LOW QUALITY PROTEIN: adenylate cyclase type 5 [K08045; EC 4.6.1.1]
  ADCY6 (110201474): LOW QUALITY PROTEIN: adenylate cyclase type 6 [K08046; EC 4.6.1.1]
  ADCY7 (110207473): adenylate cyclase type 7 isoform X1 [K08047; EC 4.6.1.1]
  ADCY8 (110216073): LOW QUALITY PROTEIN: adenylate cyclase type 8 [K08048; EC 4.6.1.1]
  ADCY9 (110214660): LOW QUALITY PROTEIN: adenylate cyclase type 9 [K08049; EC 4.6.1.1]
  HBEGF (110220941): heparin-binding EGF-like growth factor [K08523]
  ESR1 (110208556): LOW QUALITY PROTEIN: estrogen receptor [K08550]
  ESR2 (110208475): LOW QUALITY PROTEIN: estrogen receptor beta [K08551]
  ARAF (110201017): LOW QUALITY PROTEIN: serine/threonine-protein kinase A-Raf [K08845; EC 2.7.11.1]
  E2F2 (110206051): transcription factor E2F2 isoform X1 [K09389]
  NCOA3 (110206622): nuclear receptor coactivator 3 isoform X1 [K11256; EC 2.3.1.48]
  MED1 (110215772): mediator of RNA polymerase II transcription subunit 1 isoform X1 [K15144]
  SHC2 (110223483): LOW QUALITY PROTEIN: SHC-transforming protein 2 [K17447]
  SHC3 (110223827): SHC-transforming protein 3 [K17448]
  SHC4 (110201503): SHC-transforming protein 4 isoform X1 [K17449]
  E2F1 (110216806): transcription factor E2F1 [K17454]
  NOTCH2 (110219723): Notch 2 [K20994]
  NOTCH3 (110196197): Notch 3 [K20995]
  NOTCH4 (110199284): Notch 4 [K20996]
  JAG2 (110211748): jagged-2 [K21635]
